Ergothioneine biosynthesis in Mycolicibacterium madagascariense

Class: Amino-acid biosynthesis. Proteins placed by automatic annotation (unreviewed entries).

Member: glutamate--cysteine ligase (EC 6.3.2.2). Genes: egtA (MMAD_50040, A0A7I7XN99)
  L-cysteine + L-glutamate + ATP = gamma-L-glutamyl-L-cysteine + ADP + phosphate + H(+) [RHEA:13285]
Member: L-histidine N(alpha)-methyltransferase (EC 2.1.1.44). Genes: egtD (MMAD_50010, A0A7I7XNC5)
  L-histidine + 3 S-adenosyl-L-methionine = hercynine + 3 S-adenosyl-L-homocysteine + 3 H(+) [RHEA:38471]
Member: gamma-glutamyl hercynylcysteine S-oxide synthase (EC 1.14.99.50). Genes: egtB (MMAD_50030, A0A7I7XN88)
  gamma-L-glutamyl-L-cysteine + hercynine + O2 = gamma-L-glutamyl-hercynylcysteine S-oxide + H2O [RHEA:42672]
Member: gamma-glutamyl hercynylcysteine S-oxide hydrolase (EC 3.5.1.118). Genes: egtC (MMAD_50020, A0A7I7XN95)
  gamma-L-glutamyl-hercynylcysteine S-oxide + H2O = S-(hercyn-2-yl)-L-cysteine S-oxide + L-glutamate [RHEA:42684]
Member: hercynylcysteine S-oxide lyase (EC 4.4.1.36). Genes: egtE (MMAD_50000, A0A7I7XNF0)
  S-(hercyn-2-yl)-L-cysteine S-oxide + AH2 + H(+) = ergothioneine + pyruvate + A + NH4(+) [RHEA:42688]
